Carbohydrate-active enzymes of one genome, by CAZy family (locus or protein name [GenBank protein]).
Glycoside Hydrolases (GH) in 54 proteins; GlycosylTransferases (GT) in 42 proteins; Carbohydrate Esterases (CE) in 6 proteins; Carbohydrate-Binding Modules (CBM) in 8 proteins

GH1
  CRN68_06495 [ATM80513.1]
  CRN68_25825 [ATM84480.1]
  CRN68_24680 [ATM83709.1]
GH2
  CRN68_07180 [ATM80637.1]
  CRN68_13120 (LacZ) [ATM81680.1]
  CRN68_23100 [ATM83437.1]
GH3
  CRN68_03625 [ATM80015.1]
  CRN68_02135 [ATM79740.1]
GH4
  CRN68_19695 [ATM82819.1]
  CRN68_07805 [ATM80753.1]
  CRN68_17195 [ATM82387.1]
GH8
  CRN68_20670 [ATM82998.1]
GH13
  CRN68_20415 [ATM82954.1]
  CRN68_16140 (TreC) [ATM82205.1]
  CRN68_05130 [ATM80274.1]
  CRN68_08825 [ATM80939.1]
GH23
  CRN68_27925 [ATM84516.1]
  CRN68_04350 [ATM80142.1]
  CRN68_15035 [ATM84390.1]
  CRN68_26495 [ATM84030.1]
  CRN68_24330 [ATM83646.1]
GH23+CBM50+CBM50
  CRN68_13850 [ATM81804.1]
GH24
  CRN68_28395 [ATM84610.1]
  CRN68_06775 [ATM80561.1]
  CRN68_03900 [ATM80064.1]
GH25
  CRN68_02280 [ATM79768.1]
GH31
  CRN68_19935 [ATM82861.1]
  CRN68_18590 [ATM82635.1]
  CRN68_19895 [ATM82855.1]
  CRN68_10585 [ATM81237.1]
GH32
  CRN68_00840 [ATM79507.1]
  CRN68_27485 [ATM84214.1]
GH37
  CRN68_20745 (TreF) [ATM83010.1]
  CRN68_04400 (TreA) [ATM80151.1]
GH38
  CRN68_11155 [ATM81336.1]
GH63
  CRN68_23080 [ATM83433.1]
GH65
  CRN68_05165 [ATM80281.1]
GH73
  CRN68_03475 (FlgJ) [ATM79985.1]
GH77
  CRN68_21420 [ATM83130.1]
GH102
  CRN68_25260 [ATM83810.1]
GH103
  CRN68_25900 [ATM83930.1]
GH104
  CRN68_02465 [ATM79802.1]
  CRN68_05510 [ATM80339.1]
GH127
  CRN68_20340 [ATM82939.1]
GH186
  CRN68_03315 (MdoG) [ATM84295.1]
  CRN68_05865 (MdoD) [ATM80402.1]
GHnc
  CRN68_25010 [ATM83767.1]
  CRN68_20420 [ATM82955.1]
  CRN68_00780 [ATM79502.1]
  CRN68_03575 [ATM80005.1]
GT2
  CRN68_09740 [ATM81082.1]
  CRN68_20175 [ATM82907.1]
  CRN68_13035 [ATM81666.1]
  CRN68_03195 (PgaC) [ATM79933.1]
  CRN68_01460 [ATM79614.1]
  CRN68_03320 [ATM79954.1]
  CRN68_20660 (BcsA) [ATM82996.1]
  CRN68_09625 [ATM81059.1]
  CRN68_09760 [ATM81086.1]
  CRN68_09615 (fragment) [ATM84355.1]
GT4
  CRN68_20110 [ATM82894.1]
  CRN68_09620 [ATM81058.1]
  CRN68_09750 (WcaC) [ATM81084.1]
  CRN68_09685 (WcaL) [ATM81071.1]
  CRN68_09715 (WcaI) [ATM81077.1]
GT5
  CRN68_21340 [ATM83117.1]
GT8
  CRN68_20125 [ATM82897.1]
  CRN68_20135 [ATM82899.1]
  CRN68_20120 [ATM82896.1]
GT9
  CRN68_20155 [ATM82903.1]
  CRN68_20105 [ATM82893.1]
  CRN68_20150 [ATM82902.1]
GT19
  CRN68_14000 [ATM81827.1]
GT20
  CRN68_08660 [ATM80912.1]
GT25
  CRN68_20140 [ATM82900.1]
GT26
  CRN68_19090 [ATM82718.1]
GT28
  CRN68_14475 (MurG) [ATM81916.1]
GT30
  CRN68_20100 [ATM82892.1]
GT35
  CRN68_21415 [ATM83129.1]
  CRN68_21345 [ATM83118.1]
GT51
  CRN68_14170 (MrcB) [ATM81859.1]
  CRN68_22435 [ATM83316.1]
  CRN68_26695 [ATM84068.1]
  CRN68_21550 [ATM83154.1]
GT56
  CRN68_19100 [ATM82720.1]
GT83
  CRN68_01445 [ATM79611.1]
GT107+GT107
  CRN68_23825 [ATM83571.1]
GT119
  CRN68_11605 [ATM81411.1]
  CRN68_14480 [ATM81917.1]
GT120
  CRN68_19095 [ATM82719.1]
GT121
  CRN68_20145 [ATM82901.1]
GTnc
  CRN68_23780 [ATM83563.1]
CE4+GH153
  CRN68_03200 (PgaB) [ATM79934.1]
CE8
  CRN68_10865 [ATM81288.1]
CE9
  CRN68_11440 [ATM81388.1]
  CRN68_22795 (NagA) [ATM83383.1]
CE11
  CRN68_14445 (LpxC) [ATM81910.1]
CEnc
  CRN68_15520 [ATM84395.1]
CBM34+GH13
  CRN68_12835 [ATM81629.1]
CBM48+GH13
  CRN68_21330 [ATM83115.1]
  CRN68_21325 [ATM83114.1]
CBM50
  CRN68_08465 [ATM80876.1]
  CRN68_25655 [ATM83886.1]
  CRN68_26080 [ATM83961.1]
  CRN68_24870 [ATM83746.1]

Name of this entry: Escherichia coli FDAARGOS_448.